Pathway: beta-Lactam resistance - Arcobacter suis
KEGG pathway asui01501
Organism: Arcobacter suis (Prokaryotes > Bacteria > Campylobacterota > Arcobacter)
Projected from a reference pathway through KEGG orthologs, so not all of it need apply to this organism.
Class: Human Diseases > Drug resistance: antimicrobial

Interactions and regulation (reference wiring, genes placed by orthology)
ASUIS_1009 [oxa] inhibits beta-Lactam antibiotics.
beta-Lactam antibiotics inhibits pbpA, mrdA, ftsI and the complex of ASUIS_1750 [acrB]/ASUIS_2504 [acrB]/ASUIS_2586 [acrB] + ASUIS_1167 [acrA] group (ASUIS_1167 [acrA], ASUIS_1749 [acrA], ASUIS_2222 [acrA], ASUIS_2503 [acrA], ASUIS_2585 [acrA], ASUIS_0700 [acrA]) + ASUIS_1559 [tolC] group (ASUIS_1559 [tolC], ASUIS_1748 [tolC], ASUIS_2221 [tolC], ASUIS_0702 [tolC], ASUIS_2505 [oprM], ASUIS_2587 [oprM]).

Genes
ASUIS_1175: glycosyl hydrolase, family 3 [K01207; EC 3.2.1.52]
ASUIS_1167: RND family efflux system, membrane fusion protein [K03585]
ASUIS_1749: RND family efflux system, membrane fusion protein [K03585]
ASUIS_2222: RND family efflux system, membrane fusion protein [K03585]
ASUIS_2503: RND family efflux system, membrane fusion protein [K03585]
ASUIS_2585: RND family efflux system, membrane fusion protein [K03585]
ASUIS_0700: RND family efflux system, membrane fusion protein [K03585]
ASUIS_1750: RND family efflux system, inner membrane transporter, AcrB family [K18138]
ASUIS_2504: RND family efflux system, inner membrane transporter, AcrB family [K18138]
ASUIS_2586: RND family efflux system, inner membrane transporter, AcrB family [K18138]
ASUIS_2505: RND family efflux system, outer membrane channel protein, TolC family [K18139]
ASUIS_2587: RND family efflux system, outer membrane channel protein, TolC family [K18139]
ASUIS_1559: RND family efflux system, outer membrane channel protein, TolC family [K12340]
ASUIS_1748: RND family efflux system, outer membrane channel protein, TolC family [K12340]
ASUIS_2221: RND family efflux system, outer membrane channel protein, TolC family [K12340]
ASUIS_0702: RND family efflux system, outer membrane channel protein, TolC family [K12340]
pbpA (ASUIS_2247): penicillin-binding protein 1A [K05366; EC 2.4.99.28, 3.4.16.4]
mrdA (ASUIS_1557): penicillin-binding protein 2 [K05515; EC 3.4.16.4]
ftsI (ASUIS_2256): cell division protein FtsI / penicillin-binding protein [K03587; EC 3.4.16.4]
ASUIS_1009: putative class D beta-lactamase [K17838; EC 3.5.2.6]
